Fe-Mo cofactor biosynthesis in Gloeothece citriformis PCC 7424

Class: Cofactor biosynthesis. Proteins placed by automatic annotation (unreviewed entries).

Other members. Genes: PCC7424_2116 (B7KG72), PCC7424_2117 (B7KG73), PCC7424_2124 (B7KG80)
